A KEGG organism pathway
Organism: Rosistilla carotiformis (Prokaryotes > Bacteria > Planctomycetota > Rosistilla)
Projected from a reference pathway through KEGG orthologs, so not all of it need apply to this organism.
Only part of this genome's gene assignments is listed here.

Reactions
- L-Glutamate => gamma-L-Glutamyl-L-cysteine. ATP + L-Glutamate + L-Cysteine <=> ADP + Orthophosphate + gamma-L-Glutamyl-L-cysteine (R00894, EC 6.3.2.2). Catalysed by glutamate---cysteine ligase / carboxylate-amine ligase: ybdK_1 (Poly24_44230), ybdK_2 (Poly24_49250), ybdK_3 (Poly24_49540).
- 5-Oxoproline => L-Glutamate. ATP + 5-Oxoproline + 2 H2O <=> ADP + Orthophosphate + L-Glutamate (R00251, EC 3.5.2.9). Catalysed by 5-oxoprolinase (ATP-hydrolysing): apc3 (Poly24_00880).
- Glutathione => Glutathione disulfide. Hydrogen peroxide + 2 Glutathione <=> Glutathione disulfide + 2 H2O (R00274, EC 1.11.1.9). Catalysed by glutathione peroxidase: gpx1 (Poly24_14970).
- Glutathione => Cys-Gly + L-Glutamate. Glutathione + H2O <=> Cys-Gly + L-Glutamate (R00494, EC 3.4.19.13). Catalysed by gamma-glutamyltranspeptidase / glutathione hydrolase: ggt (Poly24_07710).
- Cys-Gly => Glycine + L-Cysteine. Cys-Gly + H2O <=> L-Cysteine + Glycine (R00899, EC 3.4.11.1). Catalysed by leucyl aminopeptidase: pepA (Poly24_49780).
- Glutathione + L-Amino acid => (5-L-Glutamyl)-L-amino acid + Cys-Gly. Glutathione + L-Amino acid <=> Cys-Gly + (5-L-Glutamyl)-L-amino acid (R01262, EC 2.3.2.2). Catalysed by gamma-glutamyltranspeptidase / glutathione hydrolase: ggt.
- R-S-Glutathione => R-S-Cysteinylglycine + L-Glutamate. R-S-Glutathione + H2O <=> R-S-Cysteinylglycine + L-Glutamate (R03916, EC 2.3.2.2). Catalysed by gamma-glutamyltranspeptidase / glutathione hydrolase: ggt.
- R-S-Cysteinylglycine => S-Substituted L-cysteine + Glycine. R-S-Cysteinylglycine + H2O <=> S-Substituted L-cysteine + Glycine (R04951, EC 3.4.11.1). Catalysed by leucyl aminopeptidase: pepA.
- NADP+ => NADPH. Isocitrate + NADP+ <=> 2-Oxoglutarate + CO2 + NADPH + H+ (R00267, EC 1.1.1.42). Catalysed by isocitrate dehydrogenase: icd (Poly24_10210).
- NADP+ => NADPH. 6-Phospho-D-gluconate + NADP+ <=> D-Ribulose 5-phosphate + CO2 + NADPH + H+ (R01528, EC 1.1.1.44). Catalysed by 6-phosphogluconate dehydrogenase: gndA (Poly24_21080).
- NADP+ => NADPH. beta-D-Glucose 6-phosphate + NADP+ <=> D-Glucono-1,5-lactone 6-phosphate + NADPH + H+ (R02736, EC 1.1.1.363, 1.1.1.49). Catalysed by glucose-6-phosphate 1-dehydrogenase: zwf (Poly24_16800).

This pathway is Glutathione metabolism - Rosistilla carotiformis.
KEGG pathway rcf00480
Class: Metabolism > Metabolism of other amino acids
